Organism: Lupinus albus
Source: MapMan bin assignment (PLAZA 5.0)

Genes assigned to this bin (5):
Lalb_Chr04g0264251 Lalb_Chr04g0264261 Lalb_Chr15g0079821 Lalb_Chr15g0079841 Lalb_Chr18g0048741

MapMan bin: Protein translocation > chloroplast > outer envelope insertion system > chaperone (AKR2)
Identifier: 23.1.1.1
Parent bin: Protein translocation > chloroplast > outer envelope insertion system
